L-threonine biosynthesis in Millerozyma farinosa CBS 7064

Class: Amino-acid biosynthesis. Proteins placed by automatic annotation (unreviewed entries).

Sub-pathway: L-threonine from L-aspartate
Step 2 of 5: aspartate-semialdehyde dehydrogenase (EC 1.2.1.11). Genes: Piso0_003831 (GNLVRS01_PISO0K03530g, G8Y6R0)
  L-aspartate 4-semialdehyde + phosphate + NADP(+) = 4-phospho-L-aspartate + NADPH + H(+) [RHEA:24284]
Step 3 of 5: homoserine dehydrogenase (EC 1.1.1.3). Genes: Piso0_001173 (GNLVRS01_PISO0C12498g, G8YPG2)
  L-homoserine + NADP(+) = L-aspartate 4-semialdehyde + NADPH + H(+) [RHEA:15761]
Step 4 of 5: homoserine kinase (EC 2.7.1.39). Genes: Piso0_005476 (GNLVRS01_PISO0N15919g, G8XZ43), Piso0_005476 (GNLVRS01_PISO0M15522g, G8Y572)
  L-homoserine + ATP = O-phospho-L-homoserine + ADP + H(+) [RHEA:13985]
Step 5 of 5: threonine synthase (EC 4.2.3.1). Genes: Piso0_003276 (GNLVRS01_PISO0G08762g, G8YHN7)
  O-phospho-L-homoserine + H2O = L-threonine + phosphate [RHEA:10840]
